MapMan bin: Cell wall organisation > lignin
Species: Brassica rapa
Database: MapMan bin assignment (PLAZA 5.0)
Identifier: 21.6
Parent bin: Cell wall organisation
Child terms with annotated genes: Cell wall organisation > lignin > monolignol biosynthesis (43); Cell wall organisation > lignin > monolignol conjugation and polymerization (16); Cell wall organisation > lignin > monolignol glycosylation and deglycosylation (8)

Cell wall organisation > lignin > monolignol biosynthesis (43):
- BraA01t00240Z
- BraA01t00409Z
- BraA01t00738Z
- BraA01t01522Z
- BraA01t01523Z
- BraA01t01705Z
- BraA01t02062Z
- BraA02t06075Z
- BraA02t06115Z
- BraA02t06530Z
- BraA02t06531Z
- BraA02t07312Z
- BraA03t10771Z
- BraA03t11525Z
- BraA03t14593Z
- BraA03t14814Z
- BraA03t15018Z
- BraA03t15328Z
- BraA03t15352Z
- BraA03t15477Z
- BraA04t17526Z
- BraA04t18581Z
- BraA05t19192Z
- BraA05t20592Z
- BraA05t21855Z
- BraA06t23382Z
- BraA06t24368Z
- BraA06t24969Z
- BraA06t25739Z
- BraA06t26270Z
- BraA06t27740Z
- BraA07t27813Z
- BraA07t29020Z
- BraA07t30573Z
- BraA07t31993Z
- BraA08t33114Z
- BraA08t33678Z
- BraA08t33896Z
- BraA08t34621Z
- BraA09t41481Z
- BraA10t43074Z
- BraA10t43240Z
- BraA10t43242Z

Cell wall organisation > lignin > monolignol conjugation and polymerization (16):
- BraA10t42963Z
- BraA02t04699Z
- BraA07t28053Z
- BraA03t15495Z
- BraA10t43696Z
- BraA09t36650Z
- BraA05t20525Z
- BraA07t29484Z
- BraA05t19761Z
- BraA10t43805Z
- BraA09t39868Z
- BraA02t05747Z
- BraA05t22595Z
- BraA01t00228Z
- BraA04t18388Z
- BraA03t10451Z

Cell wall organisation > lignin > monolignol glycosylation and deglycosylation (8):
- BraA03t14370Z
- BraA03t13896Z
- BraA03t14369Z
- BraA03t13895Z
- BraA09t36631Z
- BraA01t01252Z
- BraA01t02296Z
- BraA07t29453Z
